LPS lipid A biosynthesis in Anoxybacteroides voinovskiense

Class: Bacterial outer membrane biogenesis. Proteins placed by automatic annotation (unreviewed entries).

Member: UDP-N-acetylglucosamine diphosphorylase (EC 2.7.7.23); glucosamine-1-phosphate N-acetyltransferase (EC 2.3.1.157). Genes: glmU (GGR02_002817, A0A840DPT7)
  N-acetyl-alpha-D-glucosamine 1-phosphate + UTP + H(+) = UDP-N-acetyl-alpha-D-glucosamine + diphosphate [RHEA:13509]
  alpha-D-glucosamine 1-phosphate + acetyl-CoA = N-acetyl-alpha-D-glucosamine 1-phosphate + CoA + H(+) [RHEA:13725]
